Butanoate metabolism - Arcobacter acticola
KEGG pathway paco00650
Organism: Arcobacter acticola (Prokaryotes > Bacteria > Campylobacterota > Arcobacter)
Derived from the reference map by orthology, which does not show that the pathway is active here.
Class: Metabolism > Carbohydrate metabolism

[Reactions]
  Acetyl-CoA <=> Acetoacetyl-CoA. 2 Acetyl-CoA <=> CoA + Acetoacetyl-CoA (R00238, EC 2.3.1.9). Catalysed by acetyl-CoA C-acetyltransferase: AACT_0105.
  Acetoacetyl-CoA <=> Acetoacetate. Acetoacetyl-CoA + Acetate <=> Acetoacetate + Acetyl-CoA (R01359, EC 2.8.3.8). Catalysed by acetate CoA/acetoacetate CoA-transferase alpha subunit: AACT_0103; acetate CoA/acetoacetate CoA-transferase beta subunit: AACT_0104.
  Succinate <=> Fumarate. Quinone + Succinate <=> Hydroquinone + Fumarate (R02164, EC 1.3.5.1). Catalysed by succinate dehydrogenase flavoprotein subunit: frdA (AACT_0495); succinate dehydrogenase flavoprotein subunit: sdhA (AACT_0125); succinate dehydrogenase iron-sulfur subunit: frdB (AACT_0494); succinate dehydrogenase subunit C: frdC (AACT_0496).
  Pyruvate => (S)-2-Acetolactate. (S)-2-Acetolactate + CO2 <=> 2 Pyruvate (R00226, EC 2.2.1.6). Catalysed by acetolactate synthase I/II/III large subunit: ilvI (AACT_1580), als (AACT_2953); acetolactate synthase I/III small subunit: ilvH (AACT_1579).
  Pyruvate => Acetyl-CoA. 2 Reduced ferredoxin + Acetyl-CoA + CO2 + 2 H+ <=> 2 Oxidized ferredoxin + Pyruvate + CoA (R01196, EC 1.2.7.1, 1.2.7.11). Catalysed by pyruvate ferredoxin oxidoreductase alpha subunit: porA (AACT_0235); pyruvate ferredoxin oxidoreductase beta subunit: porB (AACT_0234); pyruvate ferredoxin oxidoreductase delta subunit: porD (AACT_0236); pyruvate ferredoxin oxidoreductase gamma subunit: porG (AACT_0237); 2-oxoglutarate/2-oxoacid ferredoxin oxidoreductase subunit alpha: oorA (AACT_1118); 2-oxoglutarate/2-oxoacid ferredoxin oxidoreductase subunit beta: oorB (AACT_1117).
  Butanoyl-CoA => Crotonoyl-CoA. Butanoyl-CoA + FAD <=> FADH2 + Crotonoyl-CoA (R01175, EC 1.3.8.1). Catalysed by butyryl-CoA dehydrogenase: AACT_0095.
  Butanoyl-CoA <=> Butanoic acid. Butanoyl-CoA + Acetate <=> Butanoic acid + Acetyl-CoA (R01179, EC 2.8.3.8). Catalysed by acetate CoA/acetoacetate CoA-transferase alpha subunit: AACT_0103; acetate CoA/acetoacetate CoA-transferase beta subunit: AACT_0104.
  Crotonoyl-CoA <=> (S)-3-Hydroxybutanoyl-CoA. (S)-3-Hydroxybutanoyl-CoA <=> Crotonoyl-CoA + H2O (R03026, EC 4.2.1.17). Catalysed by 3-hydroxyacyl-CoA dehydrogenase / enoyl-CoA hydratase / 3-hydroxybutyryl-CoA epimerase: fadJ (AACT_1928).
  (S)-3-Hydroxybutanoyl-CoA <=> Acetoacetyl-CoA. (S)-3-Hydroxybutanoyl-CoA + NAD+ <=> Acetoacetyl-CoA + NADH + H+ (R01975, EC 1.1.1.35). Catalysed by 3-hydroxyacyl-CoA dehydrogenase / enoyl-CoA hydratase / 3-hydroxybutyryl-CoA epimerase: fadJ.
  (S)-3-Hydroxybutanoyl-CoA <=> Acetoacetyl-CoA. (S)-3-Hydroxybutanoyl-CoA + NADP+ <=> Acetoacetyl-CoA + NADPH + H+ (R01976, EC 1.1.1.157). Catalysed by 3-hydroxybutyryl-CoA dehydrogenase: AACT_0100.
  (S)-3-Hydroxybutanoyl-CoA <=> (R)-3-Hydroxybutanoyl-CoA (R03276, EC 5.1.2.3). Catalysed by 3-hydroxyacyl-CoA dehydrogenase / enoyl-CoA hydratase / 3-hydroxybutyryl-CoA epimerase: fadJ.
  (R)-3-Hydroxybutanoyl-CoA <=> Crotonoyl-CoA. (R)-3-Hydroxybutanoyl-CoA <=> Crotonoyl-CoA + H2O (R03027, EC 4.2.1.55). Catalysed by 3-hydroxybutyryl-CoA dehydratase: AACT_0093.
  Glutaconyl-1-CoA => Crotonoyl-CoA. Glutaconyl-1-CoA <=> Crotonoyl-CoA + CO2 (R03028, EC 1.3.8.6, 7.2.4.5). Catalysed by carboxybiotin decarboxylase: oadB1 (AACT_0365), oadB2 (AACT_1524).
